Pentose phosphate pathway in Vibrio cholerae O1 biovar El Tor str. N16961

Class: Carbohydrate degradation. Proteins placed by automatic annotation (unreviewed entries).

Sub-pathway: D-ribulose 5-phosphate from D-glucose 6-phosphate (oxidative stage)
Step 1 of 3: glucose-6-phosphate dehydrogenase (NADP(+)) (EC 1.1.1.49); glucose-6-phosphate dehydrogenase [NAD(P)(+)] (EC 1.1.1.363). Genes: zwf (VC_A0896, Q9KL52)
  D-glucose 6-phosphate + NADP(+) = 6-phospho-D-glucono-1,5-lactone + NADPH + H(+) [RHEA:15841]
Step 2 of 3: 6-phosphogluconolactonase (EC 3.1.1.31). Genes: pgl (VC_A0897, Q9KL51)
  6-phospho-D-glucono-1,5-lactone + H2O = 6-phospho-D-gluconate + H(+) [RHEA:12556]
Step 3 of 3: phosphogluconate dehydrogenase (NADP(+)-dependent, decarboxylating) (EC 1.1.1.44). Genes: VC_A0898 (Q9KL50)
  6-phospho-D-gluconate + NADP(+) = D-ribulose 5-phosphate + CO2 + NADPH [RHEA:10116]
